A KEGG organism pathway
Organism: Corynebacterium pseudokroppenstedtii (Prokaryotes > Bacteria > Actinomycetota > Corynebacterium)
Genes are placed on KEGG's reference pathway by orthology. The organism may not use every step.
Only part of this genome's gene assignments is listed here.

## Reactions
- Tetrahydrofolate <=> 5,10-Methylenetetrahydrofolate. 5,10-Methylenetetrahydrofolate + Glycine + H2O <=> Tetrahydrofolate + L-Serine (R00945, EC 2.1.2.1). Catalysed by glycine hydroxymethyltransferase: glyA (Q0N40_03185).
- Choline => Betaine aldehyde. Choline + Acceptor <=> Betaine aldehyde + Reduced acceptor (R01025, EC 1.1.99.1). Catalysed by choline dehydrogenase: betA (Q0N40_01150).
- L-Methionine => S-Adenosyl-L-methionine. Orthophosphate + Diphosphate + S-Adenosyl-L-methionine <=> ATP + L-Methionine + H2O (R00177, EC 2.5.1.6). Catalysed by S-adenosylmethionine synthetase: metK (Q0N40_05240).
- 5-Methyltetrahydrofolate <=> Tetrahydrofolate. 5-Methyltetrahydrofolate + L-Homocysteine <=> Tetrahydrofolate + L-Methionine (R00946, EC 2.1.1.13). Catalysed by 5-methyltetrahydrofolate--homocysteine methyltransferase: metH (Q0N40_04915).
- Tetrahydrofolate <=> 5,10-Methylenetetrahydrofolate. [Protein]-S8-aminomethyldihydrolipoyllysine + Tetrahydrofolate <=> Dihydrolipoylprotein + 5,10-Methylenetetrahydrofolate + Ammonia (R04125, EC 2.1.2.10). Catalysed by glycine cleavage system T protein (aminomethyltransferase): gcvT (Q0N40_01465).
- 5,10-Methylenetetrahydrofolate <=> Tetrahydrofolate. 5,10-Methylenetetrahydrofolate + dUMP + NADPH + H+ <=> Tetrahydrofolate + dTMP + NADP+ (R06613, EC 2.1.1.148). Catalysed by thymidylate synthase (FAD): thyX (Q0N40_05955).
- 5,10-Methenyltetrahydrofolate => Folinic acid. Folinic acid <=> 5,10-Methenyltetrahydrofolate + H2O (R02300, EC 2.1.2.10). Catalysed by glycine cleavage system T protein (aminomethyltransferase): gcvT.
- 5,10-Methenyltetrahydrofolate => Tetrahydrofolate. 5'-Phosphoribosylglycinamide + 5,10-Methenyltetrahydrofolate + H2O <=> 5'-Phosphoribosyl-N-formylglycinamide + Tetrahydrofolate (R04326, EC 2.1.2.2). Catalysed by phosphoribosylglycinamide formyltransferase 1: purN (Q0N40_02725).
- 10-Formyltetrahydrofolate <=> Tetrahydrofolate. 10-Formyltetrahydrofolate + 5'-Phosphoribosylglycinamide <=> Tetrahydrofolate + 5'-Phosphoribosyl-N-formylglycinamide (R04325, EC 2.1.2.2). Catalysed by phosphoribosylglycinamide formyltransferase 1: purN.
- 10-Formyltetrahydrofolate <=> Tetrahydrofolate. 10-Formyltetrahydrofolate + 1-(5'-Phosphoribosyl)-5-amino-4-imidazolecarboxamide <=> Tetrahydrofolate + 1-(5'-Phosphoribosyl)-5-formamido-4-imidazolecarboxamide (R04560, EC 2.1.2.3). Catalysed by phosphoribosylaminoimidazolecarboxamide formyltransferase / IMP cyclohydrolase: purH (Q0N40_02730).

## Other genes on the map
- gcvP (Q0N40_01460): glycine cleavage system P protein (glycine dehydrogenase) [K00281; EC 1.4.4.2]
- lpdA (Q0N40_10105): dihydrolipoyl dehydrogenase [K00382; EC 1.8.1.4]
- gcvH (Q0N40_01470): glycine cleavage system H protein [K02437]

The pathway described above: One carbon pool by folate - Corynebacterium pseudokroppenstedtii
KEGG pathway cpsk00670
Class: Metabolism > Metabolism of cofactors and vitamins

## Modules complete in this genome
- Glycine cleavage system (M00621)
